Complex: Predicted complex GARIN1A-RAB2B
Organism: Homo sapiens
Complex Portal accession: CPX-21581

Components:
- GARIN1A (Golgi-associated RAB2 interactor protein 1A, UniProt Q6NXP2)
- RAB2B (Ras-related protein Rab-2B, UniProt Q8WUD1)

hu.MAP: huMAP3_04149.1
Evidence: machine learning method evidence used in automatic assertion (ECO:0008004)